Organism: Trifolium pratense
Source: PlantRegMap
Method: promoter scan with the factor's binding motif, no further support

Genes with the motif in their promoter (810):
Tp57577_TGAC_v2_gene10002, Tp57577_TGAC_v2_gene10033, Tp57577_TGAC_v2_gene10070, Tp57577_TGAC_v2_gene10104, Tp57577_TGAC_v2_gene10116, Tp57577_TGAC_v2_gene10123, Tp57577_TGAC_v2_gene10175, Tp57577_TGAC_v2_gene10284, Tp57577_TGAC_v2_gene10319, Tp57577_TGAC_v2_gene10344, Tp57577_TGAC_v2_gene10553, Tp57577_TGAC_v2_gene10590, Tp57577_TGAC_v2_gene10611, Tp57577_TGAC_v2_gene10629, Tp57577_TGAC_v2_gene10661, Tp57577_TGAC_v2_gene10664, Tp57577_TGAC_v2_gene10700, Tp57577_TGAC_v2_gene1075, Tp57577_TGAC_v2_gene10849, Tp57577_TGAC_v2_gene1098, Tp57577_TGAC_v2_gene11085, Tp57577_TGAC_v2_gene11160, Tp57577_TGAC_v2_gene11168, Tp57577_TGAC_v2_gene11204, Tp57577_TGAC_v2_gene11212,
Tp57577_TGAC_v2_gene11222, Tp57577_TGAC_v2_gene11225, Tp57577_TGAC_v2_gene11305, Tp57577_TGAC_v2_gene11318, Tp57577_TGAC_v2_gene11369, Tp57577_TGAC_v2_gene11382, Tp57577_TGAC_v2_gene1144, Tp57577_TGAC_v2_gene11471, Tp57577_TGAC_v2_gene11484, Tp57577_TGAC_v2_gene11498, Tp57577_TGAC_v2_gene1154, Tp57577_TGAC_v2_gene11657, Tp57577_TGAC_v2_gene11680, Tp57577_TGAC_v2_gene11690, Tp57577_TGAC_v2_gene11770, Tp57577_TGAC_v2_gene11801, Tp57577_TGAC_v2_gene11844, Tp57577_TGAC_v2_gene11846, Tp57577_TGAC_v2_gene11868, Tp57577_TGAC_v2_gene11927, Tp57577_TGAC_v2_gene12162, Tp57577_TGAC_v2_gene12207, Tp57577_TGAC_v2_gene12235, Tp57577_TGAC_v2_gene12242, Tp57577_TGAC_v2_gene12272,
Tp57577_TGAC_v2_gene12299, Tp57577_TGAC_v2_gene12369, Tp57577_TGAC_v2_gene12416, Tp57577_TGAC_v2_gene12427, Tp57577_TGAC_v2_gene12517, Tp57577_TGAC_v2_gene12615, Tp57577_TGAC_v2_gene12696, Tp57577_TGAC_v2_gene12752, Tp57577_TGAC_v2_gene12821, Tp57577_TGAC_v2_gene12871, Tp57577_TGAC_v2_gene12912, Tp57577_TGAC_v2_gene12993, Tp57577_TGAC_v2_gene13034, Tp57577_TGAC_v2_gene13073, Tp57577_TGAC_v2_gene13098, Tp57577_TGAC_v2_gene13119, Tp57577_TGAC_v2_gene13131, Tp57577_TGAC_v2_gene13179, Tp57577_TGAC_v2_gene13194, Tp57577_TGAC_v2_gene13197, Tp57577_TGAC_v2_gene13203, Tp57577_TGAC_v2_gene13272, Tp57577_TGAC_v2_gene1330, Tp57577_TGAC_v2_gene13305, Tp57577_TGAC_v2_gene1331,
Tp57577_TGAC_v2_gene13320, Tp57577_TGAC_v2_gene13341, Tp57577_TGAC_v2_gene1339, Tp57577_TGAC_v2_gene13419, Tp57577_TGAC_v2_gene1348, Tp57577_TGAC_v2_gene13555, Tp57577_TGAC_v2_gene13579, Tp57577_TGAC_v2_gene13614, Tp57577_TGAC_v2_gene13625, Tp57577_TGAC_v2_gene13634, Tp57577_TGAC_v2_gene1366, Tp57577_TGAC_v2_gene13764, Tp57577_TGAC_v2_gene13836, Tp57577_TGAC_v2_gene13917, Tp57577_TGAC_v2_gene1396, Tp57577_TGAC_v2_gene14067, Tp57577_TGAC_v2_gene14071, Tp57577_TGAC_v2_gene14082, Tp57577_TGAC_v2_gene14090, Tp57577_TGAC_v2_gene14126, Tp57577_TGAC_v2_gene14233, Tp57577_TGAC_v2_gene14356, Tp57577_TGAC_v2_gene14361, Tp57577_TGAC_v2_gene1441, Tp57577_TGAC_v2_gene14430,
Tp57577_TGAC_v2_gene14521, Tp57577_TGAC_v2_gene14522, Tp57577_TGAC_v2_gene14558, Tp57577_TGAC_v2_gene14632, Tp57577_TGAC_v2_gene14669, Tp57577_TGAC_v2_gene1471, Tp57577_TGAC_v2_gene1482, Tp57577_TGAC_v2_gene14888, Tp57577_TGAC_v2_gene15180, Tp57577_TGAC_v2_gene15233, Tp57577_TGAC_v2_gene15260, Tp57577_TGAC_v2_gene15294, Tp57577_TGAC_v2_gene15300, Tp57577_TGAC_v2_gene1532, Tp57577_TGAC_v2_gene15362, Tp57577_TGAC_v2_gene15433, Tp57577_TGAC_v2_gene15435, Tp57577_TGAC_v2_gene15542, Tp57577_TGAC_v2_gene1561, Tp57577_TGAC_v2_gene15715, Tp57577_TGAC_v2_gene15720, Tp57577_TGAC_v2_gene15751, Tp57577_TGAC_v2_gene15757, Tp57577_TGAC_v2_gene1578, Tp57577_TGAC_v2_gene15899,
Tp57577_TGAC_v2_gene16022, Tp57577_TGAC_v2_gene16032, Tp57577_TGAC_v2_gene16037, Tp57577_TGAC_v2_gene16069, Tp57577_TGAC_v2_gene16070, Tp57577_TGAC_v2_gene16078, Tp57577_TGAC_v2_gene16192, Tp57577_TGAC_v2_gene16221, Tp57577_TGAC_v2_gene16239, Tp57577_TGAC_v2_gene16252, Tp57577_TGAC_v2_gene16381, Tp57577_TGAC_v2_gene16394, Tp57577_TGAC_v2_gene16399, Tp57577_TGAC_v2_gene1649, Tp57577_TGAC_v2_gene16511, Tp57577_TGAC_v2_gene16563, Tp57577_TGAC_v2_gene166, Tp57577_TGAC_v2_gene16733, Tp57577_TGAC_v2_gene16801, Tp57577_TGAC_v2_gene16838, Tp57577_TGAC_v2_gene16933, Tp57577_TGAC_v2_gene16963, Tp57577_TGAC_v2_gene16973, Tp57577_TGAC_v2_gene17037, Tp57577_TGAC_v2_gene17054,
Tp57577_TGAC_v2_gene17133, Tp57577_TGAC_v2_gene17137, Tp57577_TGAC_v2_gene17257, Tp57577_TGAC_v2_gene1727, Tp57577_TGAC_v2_gene17427, Tp57577_TGAC_v2_gene17439, Tp57577_TGAC_v2_gene17594, Tp57577_TGAC_v2_gene17705, Tp57577_TGAC_v2_gene17809, Tp57577_TGAC_v2_gene17819, Tp57577_TGAC_v2_gene17917, Tp57577_TGAC_v2_gene17932, Tp57577_TGAC_v2_gene17946, Tp57577_TGAC_v2_gene17952, Tp57577_TGAC_v2_gene17975, Tp57577_TGAC_v2_gene17983, Tp57577_TGAC_v2_gene17990, Tp57577_TGAC_v2_gene18137, Tp57577_TGAC_v2_gene18208, Tp57577_TGAC_v2_gene18219, Tp57577_TGAC_v2_gene18230, Tp57577_TGAC_v2_gene18254, Tp57577_TGAC_v2_gene18278, Tp57577_TGAC_v2_gene18281, Tp57577_TGAC_v2_gene1829,
Tp57577_TGAC_v2_gene18323, Tp57577_TGAC_v2_gene18458, Tp57577_TGAC_v2_gene1849, Tp57577_TGAC_v2_gene18497, Tp57577_TGAC_v2_gene18530, Tp57577_TGAC_v2_gene18577, Tp57577_TGAC_v2_gene18598, Tp57577_TGAC_v2_gene18630, Tp57577_TGAC_v2_gene18640, Tp57577_TGAC_v2_gene18675, Tp57577_TGAC_v2_gene18733, Tp57577_TGAC_v2_gene18757, Tp57577_TGAC_v2_gene1876, Tp57577_TGAC_v2_gene18859, Tp57577_TGAC_v2_gene18916, Tp57577_TGAC_v2_gene18920, Tp57577_TGAC_v2_gene18937, Tp57577_TGAC_v2_gene19010, Tp57577_TGAC_v2_gene19118, Tp57577_TGAC_v2_gene19122, Tp57577_TGAC_v2_gene19141, Tp57577_TGAC_v2_gene19182, Tp57577_TGAC_v2_gene19228, Tp57577_TGAC_v2_gene19246, Tp57577_TGAC_v2_gene19287,
Tp57577_TGAC_v2_gene19316, Tp57577_TGAC_v2_gene1932, Tp57577_TGAC_v2_gene19383, Tp57577_TGAC_v2_gene19400, Tp57577_TGAC_v2_gene19443, Tp57577_TGAC_v2_gene19488, Tp57577_TGAC_v2_gene1951, Tp57577_TGAC_v2_gene19546, Tp57577_TGAC_v2_gene19614, Tp57577_TGAC_v2_gene19670, Tp57577_TGAC_v2_gene19784, Tp57577_TGAC_v2_gene19789, Tp57577_TGAC_v2_gene19858, Tp57577_TGAC_v2_gene19975, Tp57577_TGAC_v2_gene19991, Tp57577_TGAC_v2_gene20203, Tp57577_TGAC_v2_gene20281, Tp57577_TGAC_v2_gene20329, Tp57577_TGAC_v2_gene20356, Tp57577_TGAC_v2_gene20442, Tp57577_TGAC_v2_gene20509, Tp57577_TGAC_v2_gene20534, Tp57577_TGAC_v2_gene20567, Tp57577_TGAC_v2_gene20616, Tp57577_TGAC_v2_gene20637,
Tp57577_TGAC_v2_gene20699, Tp57577_TGAC_v2_gene20704, Tp57577_TGAC_v2_gene20817, Tp57577_TGAC_v2_gene20818, Tp57577_TGAC_v2_gene20846, Tp57577_TGAC_v2_gene20889, Tp57577_TGAC_v2_gene21028, Tp57577_TGAC_v2_gene21038, Tp57577_TGAC_v2_gene21043, Tp57577_TGAC_v2_gene21093, Tp57577_TGAC_v2_gene21136, Tp57577_TGAC_v2_gene21140, Tp57577_TGAC_v2_gene21162, Tp57577_TGAC_v2_gene21169, Tp57577_TGAC_v2_gene21186, Tp57577_TGAC_v2_gene21265, Tp57577_TGAC_v2_gene21281, Tp57577_TGAC_v2_gene21294, Tp57577_TGAC_v2_gene21335, Tp57577_TGAC_v2_gene21345, Tp57577_TGAC_v2_gene21378, Tp57577_TGAC_v2_gene21385, Tp57577_TGAC_v2_gene2146, Tp57577_TGAC_v2_gene21461, Tp57577_TGAC_v2_gene21523,
Tp57577_TGAC_v2_gene21538, Tp57577_TGAC_v2_gene21603, Tp57577_TGAC_v2_gene21611, Tp57577_TGAC_v2_gene21626, Tp57577_TGAC_v2_gene21631, Tp57577_TGAC_v2_gene21676, Tp57577_TGAC_v2_gene2169, Tp57577_TGAC_v2_gene21731, Tp57577_TGAC_v2_gene21834, Tp57577_TGAC_v2_gene21842, Tp57577_TGAC_v2_gene21887, Tp57577_TGAC_v2_gene21889, Tp57577_TGAC_v2_gene21893, Tp57577_TGAC_v2_gene21898, Tp57577_TGAC_v2_gene21940, Tp57577_TGAC_v2_gene21952, Tp57577_TGAC_v2_gene21977, Tp57577_TGAC_v2_gene22022, Tp57577_TGAC_v2_gene22041, Tp57577_TGAC_v2_gene22058, Tp57577_TGAC_v2_gene22089, Tp57577_TGAC_v2_gene22205, Tp57577_TGAC_v2_gene22223, Tp57577_TGAC_v2_gene22236, Tp57577_TGAC_v2_gene22246,
Tp57577_TGAC_v2_gene22360, Tp57577_TGAC_v2_gene22436, Tp57577_TGAC_v2_gene22461, Tp57577_TGAC_v2_gene22483, Tp57577_TGAC_v2_gene2251, Tp57577_TGAC_v2_gene2252, Tp57577_TGAC_v2_gene22520, Tp57577_TGAC_v2_gene22551, Tp57577_TGAC_v2_gene22611, Tp57577_TGAC_v2_gene22613, Tp57577_TGAC_v2_gene22732, Tp57577_TGAC_v2_gene22970, Tp57577_TGAC_v2_gene22980, Tp57577_TGAC_v2_gene23068, Tp57577_TGAC_v2_gene23093, Tp57577_TGAC_v2_gene23168, Tp57577_TGAC_v2_gene23171, Tp57577_TGAC_v2_gene23289, Tp57577_TGAC_v2_gene23402, Tp57577_TGAC_v2_gene23412, Tp57577_TGAC_v2_gene23421, Tp57577_TGAC_v2_gene23477, Tp57577_TGAC_v2_gene23496, Tp57577_TGAC_v2_gene23685, Tp57577_TGAC_v2_gene23749,
Tp57577_TGAC_v2_gene23764, Tp57577_TGAC_v2_gene23792, Tp57577_TGAC_v2_gene2381, Tp57577_TGAC_v2_gene23829, Tp57577_TGAC_v2_gene23853, Tp57577_TGAC_v2_gene23971, Tp57577_TGAC_v2_gene23984, Tp57577_TGAC_v2_gene24034, Tp57577_TGAC_v2_gene24036, Tp57577_TGAC_v2_gene24093, Tp57577_TGAC_v2_gene24149, Tp57577_TGAC_v2_gene24186, Tp57577_TGAC_v2_gene24188, Tp57577_TGAC_v2_gene24210, Tp57577_TGAC_v2_gene24235, Tp57577_TGAC_v2_gene24248, Tp57577_TGAC_v2_gene24297, Tp57577_TGAC_v2_gene24310, Tp57577_TGAC_v2_gene24329, Tp57577_TGAC_v2_gene24364, Tp57577_TGAC_v2_gene24455, Tp57577_TGAC_v2_gene24585, Tp57577_TGAC_v2_gene24742, Tp57577_TGAC_v2_gene24778, Tp57577_TGAC_v2_gene24918,
Tp57577_TGAC_v2_gene24968, Tp57577_TGAC_v2_gene25026, Tp57577_TGAC_v2_gene25037, Tp57577_TGAC_v2_gene25050, Tp57577_TGAC_v2_gene25065, Tp57577_TGAC_v2_gene25148, Tp57577_TGAC_v2_gene25339, Tp57577_TGAC_v2_gene25371, Tp57577_TGAC_v2_gene25374, Tp57577_TGAC_v2_gene25384, Tp57577_TGAC_v2_gene25404, Tp57577_TGAC_v2_gene25428, Tp57577_TGAC_v2_gene25543, Tp57577_TGAC_v2_gene2555, Tp57577_TGAC_v2_gene25573, Tp57577_TGAC_v2_gene25603, Tp57577_TGAC_v2_gene2563, Tp57577_TGAC_v2_gene25708, Tp57577_TGAC_v2_gene25759, Tp57577_TGAC_v2_gene25846, Tp57577_TGAC_v2_gene25863, Tp57577_TGAC_v2_gene25879, Tp57577_TGAC_v2_gene25882, Tp57577_TGAC_v2_gene25901, Tp57577_TGAC_v2_gene25921,
Tp57577_TGAC_v2_gene26030, Tp57577_TGAC_v2_gene26053, Tp57577_TGAC_v2_gene26059, Tp57577_TGAC_v2_gene2611, Tp57577_TGAC_v2_gene26133, Tp57577_TGAC_v2_gene26179, Tp57577_TGAC_v2_gene2618, Tp57577_TGAC_v2_gene26258, Tp57577_TGAC_v2_gene26286, Tp57577_TGAC_v2_gene26548, Tp57577_TGAC_v2_gene26552, Tp57577_TGAC_v2_gene26668, Tp57577_TGAC_v2_gene2675, Tp57577_TGAC_v2_gene26786, Tp57577_TGAC_v2_gene26806, Tp57577_TGAC_v2_gene27011, Tp57577_TGAC_v2_gene27097, Tp57577_TGAC_v2_gene27099, Tp57577_TGAC_v2_gene27107, Tp57577_TGAC_v2_gene27129, Tp57577_TGAC_v2_gene27170, Tp57577_TGAC_v2_gene27171, Tp57577_TGAC_v2_gene27190, Tp57577_TGAC_v2_gene27274, Tp57577_TGAC_v2_gene27343,
Tp57577_TGAC_v2_gene27418, Tp57577_TGAC_v2_gene27523, Tp57577_TGAC_v2_gene27541, Tp57577_TGAC_v2_gene27585, Tp57577_TGAC_v2_gene27592, Tp57577_TGAC_v2_gene27629, Tp57577_TGAC_v2_gene27655, Tp57577_TGAC_v2_gene27659, Tp57577_TGAC_v2_gene27746, Tp57577_TGAC_v2_gene27773, Tp57577_TGAC_v2_gene27775, Tp57577_TGAC_v2_gene27787, Tp57577_TGAC_v2_gene2779, Tp57577_TGAC_v2_gene27796, Tp57577_TGAC_v2_gene27873, Tp57577_TGAC_v2_gene27886, Tp57577_TGAC_v2_gene27906, Tp57577_TGAC_v2_gene2796, Tp57577_TGAC_v2_gene27986, Tp57577_TGAC_v2_gene28102, Tp57577_TGAC_v2_gene28150, Tp57577_TGAC_v2_gene28264, Tp57577_TGAC_v2_gene28332, Tp57577_TGAC_v2_gene28345, Tp57577_TGAC_v2_gene28360,
Tp57577_TGAC_v2_gene28373, Tp57577_TGAC_v2_gene28451, Tp57577_TGAC_v2_gene2857, Tp57577_TGAC_v2_gene28758, Tp57577_TGAC_v2_gene28767, Tp57577_TGAC_v2_gene28903, Tp57577_TGAC_v2_gene28936, Tp57577_TGAC_v2_gene28947, Tp57577_TGAC_v2_gene28984, Tp57577_TGAC_v2_gene29034, Tp57577_TGAC_v2_gene29069, Tp57577_TGAC_v2_gene29094, Tp57577_TGAC_v2_gene29134, Tp57577_TGAC_v2_gene2914, Tp57577_TGAC_v2_gene29171, Tp57577_TGAC_v2_gene2919, Tp57577_TGAC_v2_gene29194, Tp57577_TGAC_v2_gene29203, Tp57577_TGAC_v2_gene29243, Tp57577_TGAC_v2_gene29246, Tp57577_TGAC_v2_gene29270, Tp57577_TGAC_v2_gene29364, Tp57577_TGAC_v2_gene29370, Tp57577_TGAC_v2_gene29374, Tp57577_TGAC_v2_gene29430,
Tp57577_TGAC_v2_gene29444, Tp57577_TGAC_v2_gene29490, Tp57577_TGAC_v2_gene29520, Tp57577_TGAC_v2_gene29527, Tp57577_TGAC_v2_gene2977, Tp57577_TGAC_v2_gene29820, Tp57577_TGAC_v2_gene29903, Tp57577_TGAC_v2_gene29995, Tp57577_TGAC_v2_gene30015, Tp57577_TGAC_v2_gene3005, Tp57577_TGAC_v2_gene30175, Tp57577_TGAC_v2_gene30178, Tp57577_TGAC_v2_gene30205, Tp57577_TGAC_v2_gene30237, Tp57577_TGAC_v2_gene30274, Tp57577_TGAC_v2_gene30304, Tp57577_TGAC_v2_gene30357, Tp57577_TGAC_v2_gene30482, Tp57577_TGAC_v2_gene30495, Tp57577_TGAC_v2_gene3050, Tp57577_TGAC_v2_gene30509, Tp57577_TGAC_v2_gene30589, Tp57577_TGAC_v2_gene30607, Tp57577_TGAC_v2_gene30611, Tp57577_TGAC_v2_gene3062,
Tp57577_TGAC_v2_gene3066, Tp57577_TGAC_v2_gene30688, Tp57577_TGAC_v2_gene307, Tp57577_TGAC_v2_gene30759, Tp57577_TGAC_v2_gene30787, Tp57577_TGAC_v2_gene30801, Tp57577_TGAC_v2_gene30963, Tp57577_TGAC_v2_gene31027, Tp57577_TGAC_v2_gene31066, Tp57577_TGAC_v2_gene31124, Tp57577_TGAC_v2_gene31125, Tp57577_TGAC_v2_gene31192, Tp57577_TGAC_v2_gene31261, Tp57577_TGAC_v2_gene31271, Tp57577_TGAC_v2_gene31278, Tp57577_TGAC_v2_gene31281, Tp57577_TGAC_v2_gene31338, Tp57577_TGAC_v2_gene31406, Tp57577_TGAC_v2_gene31430, Tp57577_TGAC_v2_gene31469, Tp57577_TGAC_v2_gene31686, Tp57577_TGAC_v2_gene31689, Tp57577_TGAC_v2_gene31776, Tp57577_TGAC_v2_gene31824, Tp57577_TGAC_v2_gene3183,
Tp57577_TGAC_v2_gene31868, Tp57577_TGAC_v2_gene31874, Tp57577_TGAC_v2_gene31887, Tp57577_TGAC_v2_gene3198, Tp57577_TGAC_v2_gene31992, Tp57577_TGAC_v2_gene32061, Tp57577_TGAC_v2_gene32137, Tp57577_TGAC_v2_gene32249, Tp57577_TGAC_v2_gene32260, Tp57577_TGAC_v2_gene32318, Tp57577_TGAC_v2_gene32334, Tp57577_TGAC_v2_gene32357, Tp57577_TGAC_v2_gene32373, Tp57577_TGAC_v2_gene32435, Tp57577_TGAC_v2_gene32441, Tp57577_TGAC_v2_gene3248, Tp57577_TGAC_v2_gene32492, Tp57577_TGAC_v2_gene32496, Tp57577_TGAC_v2_gene32497, Tp57577_TGAC_v2_gene32656, Tp57577_TGAC_v2_gene32684, Tp57577_TGAC_v2_gene32714, Tp57577_TGAC_v2_gene32719, Tp57577_TGAC_v2_gene32807, Tp57577_TGAC_v2_gene3284,
Tp57577_TGAC_v2_gene32879, Tp57577_TGAC_v2_gene32888, Tp57577_TGAC_v2_gene33028, Tp57577_TGAC_v2_gene33043, Tp57577_TGAC_v2_gene33055, Tp57577_TGAC_v2_gene33096, Tp57577_TGAC_v2_gene33135, Tp57577_TGAC_v2_gene33136, Tp57577_TGAC_v2_gene33148, Tp57577_TGAC_v2_gene33268, Tp57577_TGAC_v2_gene33275, Tp57577_TGAC_v2_gene33340, Tp57577_TGAC_v2_gene33426, Tp57577_TGAC_v2_gene33447, Tp57577_TGAC_v2_gene33469, Tp57577_TGAC_v2_gene33574, Tp57577_TGAC_v2_gene33602, Tp57577_TGAC_v2_gene33636, Tp57577_TGAC_v2_gene33651, Tp57577_TGAC_v2_gene33658, Tp57577_TGAC_v2_gene33692, Tp57577_TGAC_v2_gene33698, Tp57577_TGAC_v2_gene33708, Tp57577_TGAC_v2_gene33729, Tp57577_TGAC_v2_gene33832,
Tp57577_TGAC_v2_gene33849, Tp57577_TGAC_v2_gene33930, Tp57577_TGAC_v2_gene33969, Tp57577_TGAC_v2_gene34049, Tp57577_TGAC_v2_gene34126, Tp57577_TGAC_v2_gene34127, Tp57577_TGAC_v2_gene34259, Tp57577_TGAC_v2_gene34293, Tp57577_TGAC_v2_gene343, Tp57577_TGAC_v2_gene34347, Tp57577_TGAC_v2_gene34440, Tp57577_TGAC_v2_gene34442, Tp57577_TGAC_v2_gene34471, Tp57577_TGAC_v2_gene34493, Tp57577_TGAC_v2_gene34542, Tp57577_TGAC_v2_gene34550, Tp57577_TGAC_v2_gene34569, Tp57577_TGAC_v2_gene34656, Tp57577_TGAC_v2_gene34667, Tp57577_TGAC_v2_gene34868, Tp57577_TGAC_v2_gene34995, Tp57577_TGAC_v2_gene3500, Tp57577_TGAC_v2_gene35064, Tp57577_TGAC_v2_gene35083, Tp57577_TGAC_v2_gene35178,
Tp57577_TGAC_v2_gene35188, Tp57577_TGAC_v2_gene35271, Tp57577_TGAC_v2_gene35303, Tp57577_TGAC_v2_gene35304, Tp57577_TGAC_v2_gene35330, Tp57577_TGAC_v2_gene35377, Tp57577_TGAC_v2_gene35461, Tp57577_TGAC_v2_gene35489, Tp57577_TGAC_v2_gene35568, Tp57577_TGAC_v2_gene35586, Tp57577_TGAC_v2_gene35587, Tp57577_TGAC_v2_gene35607, Tp57577_TGAC_v2_gene35629, Tp57577_TGAC_v2_gene35654, Tp57577_TGAC_v2_gene35660, Tp57577_TGAC_v2_gene35724, Tp57577_TGAC_v2_gene35740, Tp57577_TGAC_v2_gene35763, Tp57577_TGAC_v2_gene35787, Tp57577_TGAC_v2_gene35824, Tp57577_TGAC_v2_gene35879, Tp57577_TGAC_v2_gene35931, Tp57577_TGAC_v2_gene36060, Tp57577_TGAC_v2_gene36141, Tp57577_TGAC_v2_gene36355,
Tp57577_TGAC_v2_gene36377, Tp57577_TGAC_v2_gene36541, Tp57577_TGAC_v2_gene36595, Tp57577_TGAC_v2_gene36629, Tp57577_TGAC_v2_gene36652, Tp57577_TGAC_v2_gene36716, Tp57577_TGAC_v2_gene36740, Tp57577_TGAC_v2_gene36766, Tp57577_TGAC_v2_gene36797, Tp57577_TGAC_v2_gene36846, Tp57577_TGAC_v2_gene36890, Tp57577_TGAC_v2_gene369, Tp57577_TGAC_v2_gene37007, Tp57577_TGAC_v2_gene37020, Tp57577_TGAC_v2_gene37050, Tp57577_TGAC_v2_gene37074, Tp57577_TGAC_v2_gene37079, Tp57577_TGAC_v2_gene37090, Tp57577_TGAC_v2_gene37141, Tp57577_TGAC_v2_gene37152, Tp57577_TGAC_v2_gene37209, Tp57577_TGAC_v2_gene3724, Tp57577_TGAC_v2_gene37278, Tp57577_TGAC_v2_gene37321, Tp57577_TGAC_v2_gene37350,
Tp57577_TGAC_v2_gene37394, Tp57577_TGAC_v2_gene37450, Tp57577_TGAC_v2_gene37457, Tp57577_TGAC_v2_gene37574, Tp57577_TGAC_v2_gene3766, Tp57577_TGAC_v2_gene3767, Tp57577_TGAC_v2_gene37671, Tp57577_TGAC_v2_gene37721, Tp57577_TGAC_v2_gene37841, Tp57577_TGAC_v2_gene37961, Tp57577_TGAC_v2_gene37989, Tp57577_TGAC_v2_gene38228, Tp57577_TGAC_v2_gene38231, Tp57577_TGAC_v2_gene38255, Tp57577_TGAC_v2_gene38272, Tp57577_TGAC_v2_gene38276, Tp57577_TGAC_v2_gene38306, Tp57577_TGAC_v2_gene38314, Tp57577_TGAC_v2_gene38321, Tp57577_TGAC_v2_gene38431, Tp57577_TGAC_v2_gene3845, Tp57577_TGAC_v2_gene38546, Tp57577_TGAC_v2_gene38560, Tp57577_TGAC_v2_gene38562, Tp57577_TGAC_v2_gene38582,
Tp57577_TGAC_v2_gene38589, Tp57577_TGAC_v2_gene38639, Tp57577_TGAC_v2_gene38642, Tp57577_TGAC_v2_gene38659, Tp57577_TGAC_v2_gene38666, Tp57577_TGAC_v2_gene3878, Tp57577_TGAC_v2_gene3884, Tp57577_TGAC_v2_gene38881, Tp57577_TGAC_v2_gene3889, Tp57577_TGAC_v2_gene38944, Tp57577_TGAC_v2_gene39022, Tp57577_TGAC_v2_gene39024, Tp57577_TGAC_v2_gene39054, Tp57577_TGAC_v2_gene39061, Tp57577_TGAC_v2_gene39077, Tp57577_TGAC_v2_gene39107, Tp57577_TGAC_v2_gene39165, Tp57577_TGAC_v2_gene39203, Tp57577_TGAC_v2_gene39254, Tp57577_TGAC_v2_gene39411, Tp57577_TGAC_v2_gene39456, Tp57577_TGAC_v2_gene39478, Tp57577_TGAC_v2_gene39483, Tp57577_TGAC_v2_gene39497, Tp57577_TGAC_v2_gene39530,
Tp57577_TGAC_v2_gene39586, Tp57577_TGAC_v2_gene39662, Tp57577_TGAC_v2_gene39667, Tp57577_TGAC_v2_gene39730, Tp57577_TGAC_v2_gene39739, Tp57577_TGAC_v2_gene39793, Tp57577_TGAC_v2_gene39810, Tp57577_TGAC_v2_gene39845, Tp57577_TGAC_v2_gene39868, Tp57577_TGAC_v2_gene39903, Tp57577_TGAC_v2_gene40094, Tp57577_TGAC_v2_gene40154, Tp57577_TGAC_v2_gene40182, Tp57577_TGAC_v2_gene40188, Tp57577_TGAC_v2_gene40232, Tp57577_TGAC_v2_gene40263, Tp57577_TGAC_v2_gene40278, Tp57577_TGAC_v2_gene4032, Tp57577_TGAC_v2_gene40327, Tp57577_TGAC_v2_gene40334, Tp57577_TGAC_v2_gene405, Tp57577_TGAC_v2_gene40505, Tp57577_TGAC_v2_gene4056, Tp57577_TGAC_v2_gene40621, Tp57577_TGAC_v2_gene4088,
Tp57577_TGAC_v2_gene416, Tp57577_TGAC_v2_gene4169, Tp57577_TGAC_v2_gene4264, Tp57577_TGAC_v2_gene4287, Tp57577_TGAC_v2_gene4315, Tp57577_TGAC_v2_gene4351, Tp57577_TGAC_v2_gene436, Tp57577_TGAC_v2_gene4383, Tp57577_TGAC_v2_gene4428, Tp57577_TGAC_v2_gene4504, Tp57577_TGAC_v2_gene4575, Tp57577_TGAC_v2_gene4653, Tp57577_TGAC_v2_gene4705, Tp57577_TGAC_v2_gene4725, Tp57577_TGAC_v2_gene4820, Tp57577_TGAC_v2_gene4881, Tp57577_TGAC_v2_gene491, Tp57577_TGAC_v2_gene4931, Tp57577_TGAC_v2_gene4970, Tp57577_TGAC_v2_gene4975, Tp57577_TGAC_v2_gene4996, Tp57577_TGAC_v2_gene4998, Tp57577_TGAC_v2_gene5034, Tp57577_TGAC_v2_gene5043, Tp57577_TGAC_v2_gene5052,
Tp57577_TGAC_v2_gene5061, Tp57577_TGAC_v2_gene5077, Tp57577_TGAC_v2_gene5082, Tp57577_TGAC_v2_gene5110, Tp57577_TGAC_v2_gene5133, Tp57577_TGAC_v2_gene5210, Tp57577_TGAC_v2_gene5305, Tp57577_TGAC_v2_gene533, Tp57577_TGAC_v2_gene5352, Tp57577_TGAC_v2_gene5406, Tp57577_TGAC_v2_gene542, Tp57577_TGAC_v2_gene543, Tp57577_TGAC_v2_gene5462, Tp57577_TGAC_v2_gene5559, Tp57577_TGAC_v2_gene5626, Tp57577_TGAC_v2_gene572, Tp57577_TGAC_v2_gene5722, Tp57577_TGAC_v2_gene575, Tp57577_TGAC_v2_gene5763, Tp57577_TGAC_v2_gene5783, Tp57577_TGAC_v2_gene5800, Tp57577_TGAC_v2_gene5805, Tp57577_TGAC_v2_gene5854, Tp57577_TGAC_v2_gene59, Tp57577_TGAC_v2_gene5916,
Tp57577_TGAC_v2_gene5954, Tp57577_TGAC_v2_gene599, Tp57577_TGAC_v2_gene6000, Tp57577_TGAC_v2_gene6041, Tp57577_TGAC_v2_gene6076, Tp57577_TGAC_v2_gene617, Tp57577_TGAC_v2_gene6205, Tp57577_TGAC_v2_gene6213, Tp57577_TGAC_v2_gene622, Tp57577_TGAC_v2_gene6227, Tp57577_TGAC_v2_gene6288, Tp57577_TGAC_v2_gene6397, Tp57577_TGAC_v2_gene6400, Tp57577_TGAC_v2_gene6469, Tp57577_TGAC_v2_gene6588, Tp57577_TGAC_v2_gene6638, Tp57577_TGAC_v2_gene6659, Tp57577_TGAC_v2_gene6709, Tp57577_TGAC_v2_gene6723, Tp57577_TGAC_v2_gene6757, Tp57577_TGAC_v2_gene6799, Tp57577_TGAC_v2_gene6870, Tp57577_TGAC_v2_gene6892, Tp57577_TGAC_v2_gene6947, Tp57577_TGAC_v2_gene7071,
Tp57577_TGAC_v2_gene7171, Tp57577_TGAC_v2_gene7223, Tp57577_TGAC_v2_gene7238, Tp57577_TGAC_v2_gene7288, Tp57577_TGAC_v2_gene7305, Tp57577_TGAC_v2_gene7400, Tp57577_TGAC_v2_gene7425, Tp57577_TGAC_v2_gene750, Tp57577_TGAC_v2_gene7517, Tp57577_TGAC_v2_gene7526, Tp57577_TGAC_v2_gene7552, Tp57577_TGAC_v2_gene7629, Tp57577_TGAC_v2_gene7642, Tp57577_TGAC_v2_gene7655, Tp57577_TGAC_v2_gene7841, Tp57577_TGAC_v2_gene7912, Tp57577_TGAC_v2_gene7998, Tp57577_TGAC_v2_gene800, Tp57577_TGAC_v2_gene8001, Tp57577_TGAC_v2_gene8050, Tp57577_TGAC_v2_gene8096, Tp57577_TGAC_v2_gene8136, Tp57577_TGAC_v2_gene8156, Tp57577_TGAC_v2_gene8185, Tp57577_TGAC_v2_gene821,
Tp57577_TGAC_v2_gene8218, Tp57577_TGAC_v2_gene8245, Tp57577_TGAC_v2_gene8271, Tp57577_TGAC_v2_gene8295, Tp57577_TGAC_v2_gene8509, Tp57577_TGAC_v2_gene8534, Tp57577_TGAC_v2_gene8602, Tp57577_TGAC_v2_gene8613, Tp57577_TGAC_v2_gene8624, Tp57577_TGAC_v2_gene8670, Tp57577_TGAC_v2_gene8711, Tp57577_TGAC_v2_gene8792, Tp57577_TGAC_v2_gene8802, Tp57577_TGAC_v2_gene8866, Tp57577_TGAC_v2_gene8923, Tp57577_TGAC_v2_gene9028, Tp57577_TGAC_v2_gene9055, Tp57577_TGAC_v2_gene910, Tp57577_TGAC_v2_gene9134, Tp57577_TGAC_v2_gene916, Tp57577_TGAC_v2_gene9173, Tp57577_TGAC_v2_gene9346, Tp57577_TGAC_v2_gene9371, Tp57577_TGAC_v2_gene9384, Tp57577_TGAC_v2_gene9424,
Tp57577_TGAC_v2_gene9512, Tp57577_TGAC_v2_gene9600, Tp57577_TGAC_v2_gene9612, Tp57577_TGAC_v2_gene9629, Tp57577_TGAC_v2_gene9642, Tp57577_TGAC_v2_gene9739, Tp57577_TGAC_v2_gene9784, Tp57577_TGAC_v2_gene9821, Tp57577_TGAC_v2_gene9911, Tp57577_TGAC_v2_gene9956

Regulon: Tp57577_TGAC_v2_gene38963 targets
